A KEGG organism pathway
Organism: Chiloscyllium punctatum (brownbanded bambooshark) (Eukaryotes > Animals > other Vertebrates > Cartilaginous fishes)
Derived from the reference map by orthology, which does not show that the pathway is active here.

[Interactions and regulation (reference wiring, genes placed by orthology)]
- lama2 group (lama2, lama1, lama5, lama4, lamb2, lamb2l, lamb3, lamc1, 140469256 [LAMC3], 140466667 [LAMB4], 140476847 [LAMA3_5], 140466810 [LAMB1], 140479783 [LAMC1]) activates the complex of 140480764 [ITGB1]/140480767 [ITGB1] + itga3b.
- 140479717 [VCAM1]/140494788 [VCAM1] activates the complex of itga9 + 140480764 [ITGB1]/140480767 [ITGB1].
- 140481925 [FN1] activates the complex of 140480764 [ITGB1]/140480767 [ITGB1] + 140471350 [ITGA5].
- 140481925 [FN1] activates the complex of itgav + 140480764 [ITGB1]/140480767 [ITGB1].
- col1a2 group (col1a2, col6a1, col6a2, col6a3, col9a2, col9a3, col9a1b, 140465831 [COL1A], 140471179 [COL2A], 140481614 [COL4A], 140464960 [COL6A], 140481978 [COL6A], 140476952 [COL9A]) activates the complex of 140480764 [ITGB1]/140480767 [ITGB1] + itga1.
- lama2 group activates the complex of 140480764 [ITGB1]/140480767 [ITGB1] + itga1.
- col1a2 group activates the complex of 140477769 [ITGA2] + 140480764 [ITGB1]/140480767 [ITGB1].
- lama2 group activates the complex of 140477769 [ITGA2] + 140480764 [ITGB1]/140480767 [ITGB1].
- chad activates the complex of 140477769 [ITGA2] + 140480764 [ITGB1]/140480767 [ITGB1].
- 140466901 [RELN] activates the complex of 140480764 [ITGB1]/140480767 [ITGB1] + itga3b.
- thbs1b activates the complex of 140480764 [ITGB1]/140480767 [ITGB1] + itga3b.
- lama2 group activates the complex of 140480764 [ITGB1]/140480767 [ITGB1] + 140482187 [ITGA6].
- tncb/tnr/140455286 [TN] activates the complex of itga9 + 140480764 [ITGB1]/140480767 [ITGB1].
- 140479717 [VCAM1]/140494788 [VCAM1] activates the complex of 140480764 [ITGB1]/140480767 [ITGB1] + itga4.
- cdh31 activates 140491253 [ITGAE].
- fgb/fgg activates itgb2.
- 140481925 [FN1] activates the complex of itga8/140465885 [ITGA8] + 140480764 [ITGB1]/140480767 [ITGB1].
- 140491624 [VTN] activates the complex of itga8/140465885 [ITGA8] + 140480764 [ITGB1]/140480767 [ITGB1].
- tncb/tnr/140455286 [TN] activates the complex of itga8/140465885 [ITGA8] + 140480764 [ITGB1]/140480767 [ITGB1].
- 140458518 [FBN1] activates the complex of 140480764 [ITGB1]/140480767 [ITGB1] + 140471350 [ITGA5].
- thbs1b activates the complex of 140480764 [ITGB1]/140480767 [ITGB1] + 140471350 [ITGA5].
- 140491624 [VTN] activates the complex of itgav + 140480764 [ITGB1]/140480767 [ITGB1].
- 140491624 [VTN] activates the complex of itgav + 140465914 [ITGB3].
- 140481925 [FN1] activates the complex of itgav + 140465914 [ITGB3].
- vwf activates the complex of itgav + 140465914 [ITGB3].
- col1a2 group activates the complex of 140453984 [ITGA10] + 140480764 [ITGB1]/140480767 [ITGB1].
- col1a2 group activates the complex of itga11a + 140480764 [ITGB1]/140480767 [ITGB1].
- lama2 group activates the complex of 140480764 [ITGB1]/140480767 [ITGB1] + 140471242 [ITGA7].
- lama2 group activates the complex of 140482187 [ITGA6] + itgb4.
- 140481925 [FN1] activates itga4.
- 140481925 [FN1] activates the complex of 140480764 [ITGB1]/140480767 [ITGB1] + itga4.
- thbs1b activates the complex of 140480764 [ITGB1]/140480767 [ITGB1] + itga4.
- 140479717 [VCAM1]/140494788 [VCAM1] activates itga4.
- fgb/fgg activates itgb2.
- 140479717 [VCAM1]/140494788 [VCAM1] activates itgb2.
- fgb/fgg activates itgb2.
- The complex of npnta + frem1b/frem1a/140481260 [FREM1_2] + fras1 activates the complex of itga8/140465885 [ITGA8] + 140480764 [ITGB1]/140480767 [ITGB1].
- 140481925 [FN1] activates 140465914 [ITGB3].
- vwf activates 140465914 [ITGB3].
- thbs1b activates 140465914 [ITGB3].
- fgb/fgg activates 140465914 [ITGB3].
- thbs1b activates the complex of itgav + 140465914 [ITGB3].
- 140491624 [VTN] activates the complex of itgav + itgb5.
- fgb/fgg activates the complex of itgav + 140465914 [ITGB3].
- 140481925 [FN1] activates itgb2.
- 140491624 [VTN] activates 140465914 [ITGB3].
- 140481925 [FN1] activates the complex of itgb6 + itgav.
- tncb/tnr/140455286 [TN] activates the complex of itgb6 + itgav.
- 140481925 [FN1] activates the complex of itgb8 + itgav.
- chad group (chad, col1a2, col6a1, col6a2, col6a3, col9a2, col9a3, col9a1b, frem1b, frem1a, fgb, fgg, npnta, lama2, lama1, tncb, tnr, lama5, lama4, lamb2, lamb2l, lamb3, lamc1, thbs1b, vwf, fras1, cdh31, 140469256 [LAMC3], 140465831 [COL1A], 140471179 [COL2A], 140481614 [COL4A], 140464960 [COL6A], 140481978 [COL6A], 140476952 [COL9A], 140481260 [FREM1_2], 140458518 [FBN1], 140466667 [LAMB4], 140481925 [FN1], 140455286 [TN], 140476847 [LAMA3_5], 140466810 [LAMB1], 140479783 [LAMC1], 140466901 [RELN], 140479717 [VCAM1], 140494788 [VCAM1], 140491624 [VTN]) activates the complex of itgb2 group (itgb2, itgb4, itgb5, itgb6, itgb8, 140480764 [ITGB1], 140480767 [ITGB1], 140465914 [ITGB3]) + itga11a group (itga11a, itga1, itga3b, itga4, itga9, itgav, itga8, 140482187 [ITGA6], 140477769 [ITGA2], 140471350 [ITGA5], 140471242 [ITGA7], 140491253 [ITGAE], 140453984 [ITGA10], 140465885 [ITGA8]).
- The complex of itgb2 group + itga11a group activates flnba, 140478845 [TLN], 140484676 [VCL], 140468571 [PXN], actn1/140454623 [ACTN1_4], the complex of parvg/parvb/140493719 [PARV] + ilk, 140476938 [PTK2] and 140462935 [SRC].
- 140468571 [PXN] activates actb2 group (actb2, 140464004 [ACTB_G1], 140476837 [ACTB_G1], 140476838 [ACTB_G1], 140476839 [ACTB_G1], 140476840 [ACTB_G1], 140476998 [ACTB_G1], 140476999 [ACTB_G1], 140477000 [ACTB_G1]).
- 140484676 [VCL] activates actb2 group.
- 140478845 [TLN] activates actb2 group.
- flnba activates actb2 group.
- The complex of parvg/parvb/140493719 [PARV] + ilk activates actb2 group.
- actn1/140454623 [ACTN1_4] activates actb2 group.
- 140462935 [SRC] activates pik3r3b group (pik3r3b, pik3r1, pik3cb, pik3cd, 140492434 [PIK3CA_B_D]).
- pik3r3b group indirectly activates akt1/140482816 [AKT].
- akt1/140482816 [AKT] activates mtor by phosphorylation.
- 140476938 [PTK2] activates pik3r3b group.
- ilk inhibits gsk3ba by phosphorylation.
- ilk activates akt1/140482816 [AKT] by phosphorylation.
- gsk3ba inhibits ctnnb1 by phosphorylation.
- ctnnb1 indirectly activates ccnd1 group (ccnd1, ccnd2a, 140488975 [CCND1], 140467393 [CCND3]).
- 140489038 [RAC1]/140463980 [RAC3] indirectly activates actb2 group.
- cdc42 indirectly activates actb2 group.
- egf group (egf, vegfd, vegfc, igf1, pdgfd, pdgfc, 140491966 [VEGFC_D], 140466871 [HGF], 140464232 [PDGFA], 140489165 [PDGFB], 140454521 [PGF]) activates egfra group (egfra, erbb2, flt1, kdrl, flt4, igf1ra, kdr, met, pdgfra, pdgfrb).

[Genes]
- pik3cb (140479027): phosphatidylinositol-4,5-bisphosphate 3-kinase catalytic subunit alpha/beta/delta [K00922; EC 2.7.1.153]
- pik3cd (140486928): phosphatidylinositol-4,5-bisphosphate 3-kinase catalytic subunit alpha/beta/delta [K00922; EC 2.7.1.153]
- 140492434: phosphatidylinositol-4,5-bisphosphate 3-kinase catalytic subunit alpha/beta/delta [K00922; EC 2.7.1.153]
- ctnnb1 (140464857): catenin beta 1 [K02105]
- pik3r3b (140479940): phosphoinositide-3-kinase regulatory subunit alpha/beta/delta [K02649]
- pik3r1 (140496293): phosphoinositide-3-kinase regulatory subunit alpha/beta/delta [K02649]
- gsk3ba (140486326): glycogen synthase kinase 3 beta [K03083; EC 2.7.11.26]
- vwf (140466689): von Willebrand factor [K03900]
- fgb (140483285): fibrinogen beta chain [K03904]
- fgg (140483165): fibrinogen gamma chain [K03905]
- egf (140483636): epidermal growth factor [K04357]
- 140464232: platelet-derived growth factor subunit A-like isoform X1 [K04359]
- egfra (140480598): epidermal growth factor receptor [K04361; EC 2.7.10.1]
- pdgfra (140476619): (RefSeq) platelet-derived growth factor receptor alpha [K04363; EC 2.7.10.1]
- 140489038: ras-related C3 botulinum toxin substrate 1-like [K04392]
- cdc42 (140487139): cell division control protein 42 [K04393]
- akt1 (140476280): RAC-alpha serine/threonine-protein kinase isoform X1 [K04456; EC 2.7.11.1]
- 140482816: RAC-gamma serine/threonine-protein kinase isoform X1 [K04456; EC 2.7.11.1]
- 140488975: G1/S-specific cyclin-D1 [K04503]
- ccnd1 (140493845): G1/S-specific cyclin-D1 [K04503]
- erbb2 (140465618): (RefSeq) receptor tyrosine-protein kinase erbB-2 isoform X1 [K05083; EC 2.7.10.1]
- igf1ra (140458406): (RefSeq) LOW QUALITY PROTEIN: insulin-like growth factor 1a receptor [K05087; EC 2.7.10.1]
- pdgfrb (140491889): (RefSeq) platelet-derived growth factor receptor beta isoform X1 [K05089; EC 2.7.10.1]
- flt1 (140481310): FMS-like tyrosine kinase 1 [K05096; EC 2.7.10.1]
- kdrl (140495965): FMS-like tyrosine kinase 1 [K05096; EC 2.7.10.1]
- flt4 (140491905): FMS-like tyrosine kinase 4 [K05097; EC 2.7.10.1]
- kdr (140476653): (RefSeq) vascular endothelial growth factor receptor 2 [K05098; EC 2.7.10.1]
- met (140457833): proto-oncogene tyrosine-protein kinase Met [K05099; EC 2.7.10.1]
- vegfd (140486084): vascular endothelial growth factor C/D [K05449]
- 140491966: vascular endothelial growth factor C/D [K05449]
- vegfc (140495447): vascular endothelial growth factor C/D [K05449]
- pdgfd (140481392): platelet derived growth factor C/D [K05450]
- pdgfc (140485766): platelet derived growth factor C/D [K05450]
- igf1 (140458037): insulin-like growth factor 1 [K05459]
- 140466871: hepatocyte growth factor [K05460]
- lamc1 (140479665): laminin, gamma 1 [K05635]
- 140479783: laminin, gamma 1 [K05635]
- 140466810: laminin subunit beta-1-like [K05636]
- lama2 (140462712): laminin, alpha 1/2 [K05637]
- lama1 (140476931): laminin, alpha 1/2 [K05637]
- cdh31 (140496393): (RefSeq) B-cadherin isoform X1 [K05689]
- 140464004: actin, cytoplasmic type 5 [K05692]
- actb2 (140464365): (RefSeq) actin, cytoplasmic 2 [K05692]
- 140476837: actin-3-like [K05692]
- 140476838: actin, non-muscle 6.2 [K05692]
- 140476839: actin, non-muscle 6.2-like [K05692]
- 140476840: actin, non-muscle 6.2-like [K05692]
- 140476998: actin, cytoplasmic 2-like [K05692]
- 140476999: actin, cytoplasmic type 5-like [K05692]
- 140477000: actin, cytoplasmic-like [K05692]
- 140454623: alpha-actinin-1-like isoform X1 [K05699]
- actn1 (140476482): (RefSeq) alpha-actinin-1 isoform X1 [K05699]
- 140484676: vinculin isoform X1 [K05700]
- 140462935: tyrosine-protein kinase Src [K05704; EC 2.7.10.2]
- 140481925: fibronectin 1 [K05717]
- 140480764: integrin beta-1-like isoform X1 [K05719]
- 140480767: integrin beta-1-like [K05719]
- 140476938: focal adhesion kinase 1 [K05725; EC 2.7.10.2]
- 140468571: paxillin [K05760]
- 140465831: collagen type I alpha [K06236]
- col1a2 (140480519): collagen type I alpha [K06236]
- 140481614: uncharacterized protein [K06237]
- 140464960: collagen type VI alpha [K06238]
- col6a1 (140481923): collagen type VI alpha [K06238]
- col6a2 (140481924): collagen type VI alpha [K06238]
- col6a3 (140481977): collagen type VI alpha [K06238]
- 140481978: collagen type VI alpha [K06238]
- lama5 (140462923): laminin, alpha 3/5 [K06240]
- 140476847: laminin, alpha 3/5 [K06240]
- lama4 (140460966): laminin, alpha 4 [K06241]
- lamb2 (140483546): laminin, beta 2 [K06243]
- lamb2l (140483549): laminin, beta 2 [K06243]
- lamb3 (140467345): laminin, beta 3 [K06244]
- 140466667: laminin subunit beta-4-like [K06245]
- 140469256: laminin, gamma 3 [K06247]
- chad (140463937): chondroadherin [K06248]
- 140466901: reelin [K06249; EC 3.4.21.-]
- 140491624: vitronectin [K06251]
- 140455286: tenascin [K06252]
- tncb (140469202): tenascin [K06252]
- tnr (140479558): tenascin [K06252]
- 140478845: talin-1 isoform X1 [K06271]
- ilk (140481063): integrin-linked kinase [K06272; EC 2.7.11.1]
- parvg (140458171): (RefSeq) gamma-parvin isoform X1 [K06275]
- parvb (140458173): (RefSeq) beta-parvin isoform X1 [K06275]
- 140493719: alpha-parvin [K06275]
- itgb2 (140481883): (RefSeq) integrin beta-2 isoform X1 [K06464]
- itga1 (140477817): (RefSeq) integrin alpha-1 [K06480]
- 140477769: integrin alpha-2-like [K06481]
- itga3b (140465838): (RefSeq) integrin alpha-3b isoform X1 [K06482]
- itga4 (140482111): (RefSeq) integrin alpha-4 [K06483]
- 140471350: LOW QUALITY PROTEIN: integrin alpha-5-like [K06484]
- 140482187: integrin alpha-6-like isoform X1 [K06485]
- itgav (140482095): (RefSeq) integrin alpha-V [K06487]
- 140465914: integrin beta-3-like [K06493]
- 140491253: integrin alpha-E-like [K06524]
- itgb4 (140463794): (RefSeq) integrin beta-4 isoform X1 [K06525]
- 140479717: vascular cell adhesion protein 1-like [K06527]
- 140494788: vascular cell adhesion protein 1-like isoform X1 [K06527]
- 140471242: integrin alpha 7 [K06583]
- 140465885: integrin alpha 8 [K06584]
- itga8 (140480661): integrin alpha 8 [K06584]
- itga9 (140477349): integrin alpha 9 [K06585]
- 140453984: integrin alpha 10 [K06586]
- itga11a (140469045): integrin alpha 11 [K06587]
- itgb5 (140482301): integrin beta 5 [K06588]
- itgb6 (140482263): integrin beta 6 [K06589]
- itgb8 (140480458): integrin beta 8 [K06591]
- npnta (140485603): nephronectin [K06824]
- 140458518: fibrillin 1 [K06825]
- mtor (140487149): serine/threonine-protein kinase mTOR [K07203; EC 2.7.11.1]
- 140463980: Ras-related C3 botulinum toxin substrate 3 [K07861]
- col9a2 (140453688): collagen type IX alpha [K08131]
- col9a3 (140462822): collagen type IX alpha [K08131]
- col9a1b (140463740): collagen type IX alpha [K08131]
- 140476952: collagen type IX alpha [K08131]
- ccnd2a (140466833): G1/S-specific cyclin-D2 [K10151]
- 140467393: G1/S-specific cyclin-D3 [K10152]
- thbs1b (140476452): thrombospondin 1 [K16857]
- 140454521: placenta growth factor [K16859]
- 140489165: platelet-derived growth factor subunit B [K17386]
- 140471179: collagen type II alpha [K19719]
- fras1 (140492710): extracelluar matrix protein FRAS1 [K23379]
- frem1b (140479883): FRAS1-related extracelluar matrix protein 1/2 [K23380]
- 140481260: FRAS1-related extracelluar matrix protein 1/2 [K23380]
- frem1a (140487287): FRAS1-related extracelluar matrix protein 1/2 [K23380]
- flnba (140483793): (RefSeq) filamin-B isoform X1 [K27392]

Name of this pathway: Integrin signaling - Chiloscyllium punctatum (brownbanded bambooshark)
KEGG pathway cpun04518
